Pathway: Retinol metabolism - Bos indicus (zebu cattle)
KEGG pathway biu00830
Organism: Bos indicus (zebu cattle) (Eukaryotes > Animals > Mammals > Artiodactyla)
The steps and any description are KEGG's general ones. This genome's genes are matched to them by orthology.
Class: Metabolism > Metabolism of cofactors and vitamins

## Reactions
- beta-Carotene => Retinal. beta-Carotene + Oxygen <=> 2 Retinal (R00032, EC 1.13.11.63). Catalysed by beta-carotene 15,15'-dioxygenase: BCO1 (109572100).
- Retinal => Retinoate. Retinal + NAD+ + H2O <=> Retinoate + NADH + H+ (R02123, EC 1.2.1.36). Catalysed by retinal dehydrogenase: ALDH1A1 (109562959), ALDH1A3 (109575619).
- Retinoate => all-trans-Retinoyl-beta-glucuronide. Retinoate + UDP-glucuronate <=> all-trans-Retinoyl-beta-glucuronide + UDP (R02902, EC 2.4.1.17). Catalysed by glucuronosyltransferase: 109556548, 109556924, 109556925, 109556930, 109560052, 109560520, 109560521, 109560522, 109560523, 109560526, 109560527, 109560529, 109560532, 109560534, 109560535, 109560536, 109560538, UGT2A2 (109560541).
- Retinoate => all-trans-18-Hydroxyretinoic acid. Retinoate + [Reduced NADPH---hemoprotein reductase] + Oxygen <=> all-trans-18-Hydroxyretinoic acid + [Oxidized NADPH---hemoprotein reductase] + H2O (R08390, EC 1.14.14.1, 1.14.14.-). Catalysed by cytochrome P450 family 1 subfamily A1: 109575587; cytochrome P450 family 2 subfamily A: 109572736; cytochrome P450 family 2 subfamily B: 109572039, 109573028; cytochrome P450 family 2 subfamily C: 109553136, 109553148, 109553149, 109553151, 109553186, 109579059; long-chain fatty acid omega-monooxygenase: 109556325, 109556328; cytochrome P450 family 26 subfamily A: CYP26A1 (109553251); cytochrome P450 family 26 subfamily B: CYP26B1 (109565943); cytochrome P450 family 26 subfamily C: CYP26C1 (109579096).
- Retinoate => all-trans-5,6-Epoxyretinoic acid. Retinoate + NADPH + H+ + Oxygen <=> all-trans-5,6-Epoxyretinoic acid + NADP+ + H2O (R08391, EC 1.14.14.1). Catalysed by cytochrome P450 family 2 subfamily A: 109572736; cytochrome P450 family 2 subfamily B: 109572039, 109573028; cytochrome P450 family 2 subfamily S1: CYP2S1 (109573056).
- Retinoate => all-trans-4-Hydroxyretinoic acid. Retinoate + [Reduced NADPH---hemoprotein reductase] + Oxygen <=> all-trans-4-Hydroxyretinoic acid + [Oxidized NADPH---hemoprotein reductase] + H2O (R08392, EC 1.14.14.1, 1.14.14.-). Catalysed by cytochrome P450 family 1 subfamily A1: 109575587; cytochrome P450 family 1 subfamily A2: CYP1A2 (109575670); cytochrome P450 family 2 subfamily A: 109572736; cytochrome P450 family 2 subfamily B: 109572039, 109573028; cytochrome P450 family 2 subfamily C: 109553136, 109553148, 109553149, 109553151, 109553186, 109579059; cytochrome P450 family 2 subfamily S1: CYP2S1; cytochrome P450 family 2 subfamily W1: CYP2W1 (109578315); cytochrome P450 family 26 subfamily A: CYP26A1; cytochrome P450 family 26 subfamily B: CYP26B1; cytochrome P450 family 26 subfamily C: CYP26C1.
- Retinal => Retinoate. Retinal + Oxygen + H2O <=> Retinoate + Hydrogen peroxide (R02125, EC 1.2.3.1). Catalysed by aldehyde oxidase: AOX1 (109569300), 109569310, 109569328.
- 11-cis-Retinal <=> 11-cis-Retinol. 11-cis-Retinol + NAD+ <=> 11-cis-Retinal + NADH + H+ (R03048, EC 1.1.1.315, 1.1.1.-). Catalysed by 11-cis-retinol dehydrogenase / 3alpha-hydroxysteroid dehydrogenase: RDH5 (109559397).
- 11-cis-Retinol => 11-cis-Retinyl palmitate. Palmitoylphosphatidylcholine + 11-cis-Retinol <=> 11-cis-Retinyl palmitate + 2-Acyl-sn-glycero-3-phosphocholine (R08389, EC 2.3.1.135). Catalysed by phosphatidylcholine-retinol O-acyltransferase: LRAT (109571479).
- 11-cis-Retinal <=> 11-cis-Retinol. 11-cis-Retinol + NADP+ <=> 11-cis-Retinal + NADPH + H+ (R08380, EC 1.1.1.-). Catalysed by retinol dehydrogenase 11: RDH11 (109565274).
- 9-cis-Retinol <=> 9-cis-Retinal. 9-cis-Retinol + NAD+ <=> 9-cis-Retinal + NADH + H+ (R08382, EC 1.1.1.315). Catalysed by 11-cis-retinol dehydrogenase / 3alpha-hydroxysteroid dehydrogenase: RDH5.
- 9-cis-Retinal => 9-cis-Retinoic acid. 9-cis-Retinal + Oxygen + H2O <=> 9-cis-Retinoic acid + Hydrogen peroxide (R08384, EC 1.2.3.1). Catalysed by aldehyde oxidase: AOX1, 109569310, 109569328.
- 9-cis-Retinal => 9-cis-Retinoic acid. 9-cis-Retinal + NAD+ + H2O <=> 9-cis-Retinoic acid + NADH + H+ (R08385, EC 1.2.1.36). Catalysed by retinal dehydrogenase: ALDH1A1, ALDH1A3.
- 9-cis-Retinol <=> 9-cis-Retinal. 9-cis-Retinol + NADP+ <=> 9-cis-Retinal + NADPH + H+ (R08383, EC 1.1.1.-). Catalysed by dehydrogenase/reductase SDR family member 4: DHRS4 (109564788); retinol dehydrogenase 11: RDH11; retinol dehydrogenase 12: RDH12 (109564569).
- Retinol <=> Retinal. Retinol + NAD+ <=> Retinal + NADH + H+ (R02124, EC 1.1.1.1, 1.1.1.105). Catalysed by S-(hydroxymethyl)glutathione dehydrogenase / alcohol dehydrogenase: ADH5 (109560322); retinol dehydrogenase / 3alpha-hydroxysteroid dehydrogenase: DHRS9 (109566799); retinol dehydrogenase 16: 109558724; 17beta-estradiol 17-dehydrogenase / all-trans-retinol dehydrogenase (NAD+) / 3alpha(17beta)-hydroxysteroid dehydrogenase (NAD+): 109559345; alcohol dehydrogenase 1/7: ADH7 (109559989), ADH1C (109560316); alcohol dehydrogenase 6: ADH6 (109560320); alcohol dehydrogenase 4: ADH4 (109560321); all-trans-retinol dehydrogenase (NAD+): SDR16C5 (109568694); dehydrogenase/reductase SDR family member 7C: DHRS7C (109574346).
- Retinyl ester => Retinol. Retinyl palmitate + H2O <=> Retinol + Hexadecanoic acid (R02368, EC 3.1.1.-). Catalysed by patatin-like phospholipase domain-containing protein 4: PNPLA4 (109576663).
- Retinol => all-trans-13,14-Dihydroretinol. all-trans-13,14-Dihydroretinol + Acceptor <=> Retinol + Reduced acceptor (R07163, EC 1.3.99.23). Catalysed by all-trans-retinol 13,14-reductase: RETSAT (109566179).
- Retinol <=> Retinal. Retinol + NADP+ <=> Retinal + NADPH + H+ (R08379, EC 1.1.1.300, 1.1.1.-). Catalysed by short-chain dehydrogenase/reductase 3: DHRS3 (109570447); dehydrogenase/reductase SDR family member 4: DHRS4; retinol dehydrogenase 8: RDH8 (109561197); retinol dehydrogenase 11: RDH11; retinol dehydrogenase 12: RDH12; retinol dehydrogenase 13: RDH13 (109572930).
- Retinol => Retinyl ester. Phosphatidylcholine + Retinol <=> 2-Acyl-sn-glycero-3-phosphocholine + Retinyl ester (R08387, EC 2.3.1.135). Catalysed by phosphatidylcholine-retinol O-acyltransferase: LRAT.
- Retinyl ester => 11-cis-Retinol. Retinyl ester + H2O <=> 11-cis-Retinol + Fatty acid (R08388, EC 3.1.1.64). Catalysed by retinoid isomerohydrolase / lutein isomerase: RPE65 (109557070).
- Retinol => all-trans-3,4-Didehydroretinol. Retinol + 2 Reduced adrenal ferredoxin + 2 H+ + Oxygen <=> all-trans-3,4-Didehydroretinol + 2 Oxidized adrenal ferredoxin + 2 H2O (R11952, EC 1.14.19.53). Catalysed by all-trans-retinol 3,4-desaturase: CYP27C1 (109565330).
